# Lipid metabolism > lipid degradation > fatty acid degradation > auxiliary degradation activities > dodecenoyl-CoA isomerase

Organism: Cucumis sativus L.
Source: MapMan bin assignment (PLAZA 5.0)

Genes assigned to this bin (5):
- CsaV3_3G012330
- CsaV3_3G012340
- CsaV3_3G012350
- CsaV3_3G012360
- CsaV3_5G026420

Identifier: 5.7.3.5.1
Parent bin: Lipid metabolism > lipid degradation > fatty acid degradation > auxiliary degradation activities
